Phosphatidylethanolamine biosynthesis in Marinobacter nauticus

Class: Phospholipid metabolism. Proteins placed by automatic annotation (unreviewed entries).

Sub-pathway: phosphatidylethanolamine from CDP-diacylglycerol
Step 2 of 2: phosphatidylserine decarboxylase (EC 4.1.1.65). Genes: psd (BEE62_06080, A0A1M2UWN8)
  a 1,2-diacyl-sn-glycero-3-phospho-L-serine + H(+) = a 1,2-diacyl-sn-glycero-3-phosphoethanolamine + CO2 [RHEA:20828]
